Organism: Longibaculum muris. Proteins placed by automatic annotation (unreviewed entries).

Sub-pathway: 4-methyl-5-(2-phosphoethyl)-thiazole from 5-(2-hydroxyethyl)-4-methylthiazole
Step 1 of 1: hydroxyethylthiazole kinase (EC 2.7.1.50). Genes: thiM (EDD60_11255, A0A4R3Z0Q7)
  5-(2-hydroxyethyl)-4-methylthiazole + ATP = 4-methyl-5-(2-phosphooxyethyl)-thiazole + ADP + H(+) [RHEA:24212]

Sub-pathway: thiamine phosphate from 4-amino-2-methyl-5-diphosphomethylpyrimidine and 4-methyl-5-(2-phosphoethyl)-thiazole
Step 1 of 1: thiamine phosphate synthase (EC 2.5.1.3). Genes: thiE (EDD60_11254, A0A4V2W565)
  2-(2-carboxy-4-methylthiazol-5-yl)ethyl phosphate + 4-amino-2-methyl-5-(diphosphooxymethyl)pyrimidine + 2 H(+) = thiamine phosphate + CO2 + diphosphate [RHEA:47848]
  4-methyl-5-(2-phosphooxyethyl)-thiazole + 4-amino-2-methyl-5-(diphosphooxymethyl)pyrimidine + H(+) = thiamine phosphate + diphosphate [RHEA:22328]
  2-[(2R,5Z)-2-carboxy-4-methylthiazol-5(2H)-ylidene]ethyl phosphate + 4-amino-2-methyl-5-(diphosphooxymethyl)pyrimidine + 2 H(+) = thiamine phosphate + CO2 + diphosphate [RHEA:47844]

Not placed at a step:
Member: tRNA uracil 4-sulfurtransferase (EC 2.8.1.4). Genes: thiI (EDD60_11538, A0A4V2W4S5)
  [ThiI sulfur-carrier protein]-S-sulfanyl-L-cysteine + a uridine in tRNA + 2 reduced [2Fe-2S]-[ferredoxin] + ATP + H(+) = [ThiI sulfur-carrier protein]-L-cysteine + a 4-thiouridine in tRNA + 2 oxidized [2Fe-2S]-[ferredoxin] + AMP + diphosphate [RHEA:24176]
  [ThiS sulfur-carrier protein]-C-terminal Gly-Gly-AMP + S-sulfanyl-L-cysteinyl-[cysteine desulfurase] + AH2 = [ThiS sulfur-carrier protein]-C-terminal-Gly-aminoethanethioate + L-cysteinyl-[cysteine desulfurase] + A + AMP + 2 H(+) [RHEA:43340]

Pathway: thiamine diphosphate biosynthesis (cofactor biosynthesis) in Longibaculum muris.
